Propanoate degradation in Citrobacter rodentium ICC168

Class: Organic acid metabolism. Proteins placed by automatic annotation (unreviewed entries).

Member: aconitate hydratase (EC 4.2.1.3); 2-methylcitrate dehydratase (EC 4.2.1.79). Genes: prpD (ROD_03961, D2TK48)
  citrate = D-threo-isocitrate [RHEA:10336]
  (2S,3S)-2-methylcitrate = 2-methyl-cis-aconitate + H2O [RHEA:17725]
Member: aconitate hydratase (EC 4.2.1.3); 2-methylisocitrate dehydratase (EC 4.2.1.99). Genes: acnB (ROD_01251, D2THD0)
  citrate = D-threo-isocitrate [RHEA:10336]
  (2S,3R)-3-hydroxybutane-1,2,3-tricarboxylate = 2-methyl-cis-aconitate + H2O [RHEA:17941]
Member: methylisocitrate lyase (EC 4.1.3.30). Genes: prpB (ROD_03941, D2TK46)
  (2S,3R)-3-hydroxybutane-1,2,3-tricarboxylate = pyruvate + succinate [RHEA:16809]
